MapMan bin: Protein translocation > mitochondrion > outer mitochondrion membrane TOM translocation system > component Tom22
Species: Magnolia biondii
Database: MapMan bin assignment (PLAZA 5.0)
Identifier: 23.2.1.4
Parent bin: Protein translocation > mitochondrion > outer mitochondrion membrane TOM translocation system

Genes assigned to this bin (1):
- MBI10_g35429_MAGBIO
